A KEGG organism pathway
Organism: Catalinimonas niigatensis (Prokaryotes > Bacteria > Bacteroidota > Catalinimonas)
Genes are placed on KEGG's reference pathway by orthology. The organism may not use every step.
Only part of this genome's gene assignments is listed here.

[Reaction sequence 1 (genes listed for only part of it)]
1. D-Glucose 1-phosphate => ADP-glucose. Reaction R00948.
2. ADP-glucose => Amylose. Reaction R02421.
3. Amylose <=> Starch (R02110, EC 2.4.1.18). Catalysed by 1,4-alpha-glucan branching enzyme: glgB (PZB72_00560).
4. Starch => Maltodextrin. Reaction R11261.
5. Maltodextrin <=> 1-alpha-D-[(1->4)-alpha-D-Glucosyl](n-1)-alpha-D-glucopyranoside (R01824, EC 5.4.99.15). Catalysed by (1->4)-alpha-D-glucan 1-alpha-D-glucosylmutase: treY (PZB72_00535).
6. 1-alpha-D-[(1->4)-alpha-D-Glucosyl](n-1)-alpha-D-glucopyranoside => alpha,alpha-Trehalose. 1-alpha-D-[(1->4)-alpha-D-Glucosyl](n-1)-alpha-D-glucopyranoside + H2O <=> alpha,alpha-Trehalose + Maltodextrin (R11256, EC 3.2.1.141). Catalysed by maltooligosyltrehalose trehalohydrolase: treZ (PZB72_00545).

[Further reactions]
* D-Glucose 1-phosphate => UDP-glucose. UTP + D-Glucose 1-phosphate <=> Diphosphate + UDP-glucose (R00289, EC 2.7.7.9). Catalysed by UTP--glucose-1-phosphate uridylyltransferase: galU (PZB72_15380).
* Starch => D-Glucose 1-phosphate. Starch + Orthophosphate <=> Amylose + D-Glucose 1-phosphate (R02111, EC 2.4.1.1). Catalysed by 4-alpha-glucanotransferase: malQ (PZB72_00530).
* D-Glucose 1-phosphate => CDP-glucose. CTP + D-Glucose 1-phosphate <=> Diphosphate + CDP-glucose (R00956, EC 2.7.7.33). Catalysed by glucose-1-phosphate cytidylyltransferase: rfbF (PZB72_07560).
* D-Glucose 6-phosphate <=> D-Fructose 6-phosphate (R00771, EC 5.3.1.9). Catalysed by glucose-6-phosphate isomerase: pgi (PZB72_13570).
* UDP-glucose + D-Glucose 6-phosphate => alpha,alpha'-Trehalose 6-phosphate. UDP-glucose + alpha-D-Glucose 6-phosphate <=> UDP + alpha,alpha'-Trehalose 6-phosphate (R02737, EC 2.4.1.15). Catalysed by trehalose 6-phosphate synthase/phosphatase: PZB72_07130.
* alpha,alpha'-Trehalose 6-phosphate => alpha,alpha-Trehalose. alpha,alpha'-Trehalose 6-phosphate + H2O <=> alpha,alpha-Trehalose + Orthophosphate (R02778, EC 3.1.3.12). Catalysed by trehalose 6-phosphate phosphatase: otsB (PZB72_01680); trehalose 6-phosphate synthase/phosphatase: PZB72_07130.
* Starch <=> Dextrin + Maltose (R02112, EC 3.2.1.1). Catalysed by maltose alpha-D-glucosyltransferase / alpha-amylase: treS (PZB72_00555).
* Maltose <=> alpha,alpha-Trehalose (R01557, EC 5.4.99.16). Catalysed by maltose alpha-D-glucosyltransferase / alpha-amylase: treS.
* Maltose => D-Glucose + Amylose. Amylose + n D-Glucose <=> n Maltose (R05196, EC 2.4.1.25). Catalysed by 4-alpha-glucanotransferase: malQ.
* Maltodextrin => Maltose. Maltodextrin + H2O <=> Maltose (R11262, EC 3.2.1.1). Catalysed by maltose alpha-D-glucosyltransferase / alpha-amylase: treS.
* D-Fructose => D-Fructose 6-phosphate. ATP + D-Fructose <=> ADP + D-Fructose 6-phosphate (R00760, EC 2.7.1.4). Catalysed by fructokinase: PZB72_02310.

This pathway is Starch and sucrose metabolism - Catalinimonas niigatensis.
KEGG pathway cnq00500
Class: Metabolism > Carbohydrate metabolism
